MapMan bin: Nutrient uptake > nitrogen assimilation > ammonium assimilation > glutamine synthetase activities
Species: Sequoiadendron giganteum
Database: MapMan bin assignment (PLAZA 5.0)
Identifier: 25.1.4.1
Parent bin: Nutrient uptake > nitrogen assimilation > ammonium assimilation
Child terms with annotated genes: Nutrient uptake > nitrogen assimilation > ammonium assimilation > glutamine synthetase activities > cytosolic glutamine synthetase (GLN1) (2)

Nutrient uptake > nitrogen assimilation > ammonium assimilation > glutamine synthetase activities > cytosolic glutamine synthetase (GLN1) (2):
SEGI_32643, SEGI_11791
